Lipoate biosynthesis in Halomicrobium mukohataei DSM 12286

Genome GCF_000023965.1 (Euryarchaeota); 2 of 3 orthologous groups present.

- LipA, Lipoate synthase (COG0320; EC 2.8.1.8): HMUK_RS03205 (WP_015761652.1, 308 aa)
- LplA, Lipoate-protein ligase A (COG0095; EC 6.3.1.20): HMUK_RS00840 (WP_012807717.1, 276 aa), HMUK_RS00960 (WP_012807741.1, 233 aa)
Not found in this genome: LipB (COG0321)
